MapMan bin: Protein modification > protein folding > protein folding catalyst (FKBP)
Species: Fragaria vesca
Database: MapMan bin assignment (PLAZA 5.0)
Identifier: 18.13.2
Parent bin: Protein modification > protein folding

Genes assigned to this bin (21):
FvH4_1g21630, FvH4_2g11800, FvH4_2g18150, FvH4_2g18170, FvH4_2g32840, FvH4_3g13210, FvH4_3g22200, FvH4_3g30141, FvH4_4g09390, FvH4_4g10650, FvH4_4g12830, FvH4_4g22550, FvH4_5g17190, FvH4_5g25880, FvH4_6g12640, FvH4_6g17331, FvH4_7g01260, FvH4_7g09860, FvH4_7g11890, FvH4_7g22820, FvH4_7g28142
